# Secondary metabolism > phenolics > flavonoid biosynthesis > flavonols > flavonol synthase

Organism: Zea mays
Source: MapMan bin assignment (PLAZA 5.0)

Genes assigned to this bin (1):
- LOC103627785 (flavonol synthase/flavanone 3-hydroxylase)

Identifier: 9.2.2.6.1
Parent bin: Secondary metabolism > phenolics > flavonoid biosynthesis > flavonols
